EMBL GEMs Moorella thermoacetica ATCC 39073: Tyrosine, Tryptophan, and Phenylalanine Metabolism
Organism: Moorella thermoacetica ATCC 39073
22 reactions and 26 genes.
The model file names no subsystems; reactions are grouped by the subsystem or pathway that their identifiers have in BiGG, VMH, KEGG or MetaCyc, so a group may be only a fragment of its pathway.

1. 3-deoxy-D-arabino-heptulosonate 7-phosphate synthetase, EC 2.5.1.54
   D-Erythrose 4-phosphate + H2O + Phosphoenolpyruvate → 2-Dehydro-3-deoxy-D-arabino-heptonate 7-phosphate + Phosphate  (cytosol)
   Genes: YP_430191.1 or YP_431237.1

2. 3-dehydroquinate synthase, EC 4.2.3.4
   2-Dehydro-3-deoxy-D-arabino-heptonate 7-phosphate → 3-Dehydroquinate + Phosphate  (cytosol)
   Genes: YP_430407.1

3. 3-dehydroquinate dehydratase, irreversible, EC 4.2.1.10
   3-Dehydroquinate → 3-Dehydroshikimate + H2O  (cytosol)
   Genes: YP_430392.1

4. Shikimate dehydrogenase, EC 1.1.1.282
   3-Dehydroshikimate + H+ + Nicotinamide adenine dinucleotide phosphate - reduced ⇌ Nicotinamide adenine dinucleotide phosphate + Shikimate  (cytosol)
   Genes: YP_430410.1

5. Shikimate kinase, EC 2.7.1.71
   ATP + Shikimate → ADP + H+ + Shikimate 5-phosphate  (cytosol)
   Genes: YP_430408.1

6. 3-phosphoshikimate 1-carboxyvinyltransferase, EC 2.5.1.19
   Phosphoenolpyruvate + Shikimate 5-phosphate ⇌ 5-O-(1-Carboxyvinyl)-3-phosphoshikimate + Phosphate  (cytosol)
   Genes: YP_430188.1

7. Chorismate synthase, EC 4.2.3.5
   5-O-(1-Carboxyvinyl)-3-phosphoshikimate → Chorismate + Phosphate  (cytosol)
   Genes: YP_430409.1

8. Anthranilate synthase, EC 4.1.3.27
   Chorismate + L-Glutamine → Anthranilate + L-Glutamate + H+ + Pyruvate  (cytosol)
   Genes: YP_430996.1 or (YP_430197.1 and YP_430198.1)

9. Anthranilate phosphoribosyltransferase, EC 2.4.2.18
   Anthranilate + 5-Phospho-alpha-D-ribose 1-diphosphate → Diphosphate + N-(5-Phospho-D-ribosyl)anthranilate  (cytosol)
   Genes: YP_430196.1

10. Phosphoribosylanthranilate isomerase (irreversible), EC 5.3.1.24
   N-(5-Phospho-D-ribosyl)anthranilate → 1-(2-Carboxyphenylamino)-1-deoxy-D-ribulose 5-phosphate  (cytosol)
   Genes: YP_430194.1

11. Indole-3-glycerol-phosphate synthase, EC 4.1.1.48
   1-(2-Carboxyphenylamino)-1-deoxy-D-ribulose 5-phosphate + H+ → C'-(3-Indolyl)-glycerol 3-phosphate + CO2 + H2O  (cytosol)
   Genes: YP_430195.1

12. Tryptophan synthase (indoleglycerol phosphate), EC 4.2.1.20
   C'-(3-Indolyl)-glycerol 3-phosphate + L-Serine → Glyceraldehyde 3-phosphate + H2O + L-Tryptophan  (cytosol)
   Genes: YP_430192.1 and YP_430193.1

13. Tryptophan synthase (indoleglycerol phosphate), EC 4.2.1.20
   C'-(3-Indolyl)-glycerol 3-phosphate → Glyceraldehyde 3-phosphate + Indole  (cytosol)
   Genes: YP_430192.1

14. Tryptophan synthase (indole), EC 4.2.1.20
   Indole + L-Serine → H2O + L-Tryptophan  (cytosol)
   Genes: YP_430193.1

15. Phenylalanine transaminase, EC 2.6.1.9
   2-Oxoglutarate + L-Phenylalanine ⇌ L-Glutamate + Phenylpyruvate  (cytosol)
   Genes: YP_429388.1 or YP_429749.1 or YP_430045.1 or YP_430342.1 or YP_430796.1

16. Tyrosine transaminase, EC 2.6.1.1, 2.6.1.5, 2.6.1.57
   2-Oxoglutarate + L-Tyrosine ⇌ 3-(4-Hydroxyphenyl)pyruvate + L-Glutamate  (cytosol)
   Genes: YP_429388.1 or YP_429749.1 or YP_430045.1 or YP_430342.1 or YP_430796.1

17. Indolepyruvate ferredoxin oxidoreductase (hydroxyphenylpyvurate)
   3-(4-Hydroxyphenyl)pyruvate + Coenzyme A + Ferredoxin (oxidized form 4:2) ⇌ CO2 + H+ + 4 Hydroxyphenylacetyl CoA C29H42N7O18P3S + Ferredoxin (reduced form 4:2)  (cytosol)
   Genes: YP_431106.1 and YP_431107.1

18. Indolepyruvate ferredoxin oxidoreductase (phenylpyvurate)
   Coenzyme A + Phenylpyruvate + Ferredoxin (oxidized form 4:2) ⇌ CO2 + H+ + Phenylacetyl-CoA + Ferredoxin (reduced form 4:2)  (cytosol)
   Genes: YP_431106.1 and YP_431107.1

19. Indolepyruvate ferredoxin oxidoreductase
   Coenzyme A + Indolepyruvate + Ferredoxin (oxidized form 4:2) ⇌ CO2 + H+ + Ferredoxin (reduced form 4:2) + S-2-(indol-3-yl)acetyl-CoA  (cytosol)
   Genes: YP_431106.1 and YP_431107.1

20. Chorismate mutase, EC 5.4.99.5
   Chorismate → Prephenate  (cytosol)
   Genes: YP_430190.1 or YP_430191.1 or YP_430199.1

21. Prephenate dehydrogenase, EC 1.3.1.12
   Nicotinamide adenine dinucleotide + Prephenate → 3-(4-Hydroxyphenyl)pyruvate + CO2 + Nicotinamide adenine dinucleotide - reduced  (cytosol)
   Genes: YP_430188.1 or YP_430189.1

22. Prephenate dehydratase, EC 4.2.1.91
   H+ + Prephenate → CO2 + H2O + Phenylpyruvate  (cytosol)
   Genes: YP_430190.1